# RNA biosynthesis > RNA polymerase II-dependent transcription > transcription co-activation > MEDIATOR complex > head module > component MED17

Organism: Olea europaea
Source: MapMan bin assignment (PLAZA 5.0)

Genes assigned to this bin (2):
- Oeu018459.1
- Oeu021589.1

Identifier: 15.3.4.4.1.4
Parent bin: RNA biosynthesis > RNA polymerase II-dependent transcription > transcription co-activation > MEDIATOR complex > head module
